Molybdopterin biosynthesis in Psychrobacter sanguinis

Class: Cofactor biosynthesis. Proteins placed by automatic annotation (unreviewed entries).

Member: molybdopterin synthase (EC 2.8.1.12). Genes: GB996_02170 (A0A844LZD3)
  2 [molybdopterin-synthase sulfur-carrier protein]-C-terminal-Gly-aminoethanethioate + cyclic pyranopterin phosphate + H2O = molybdopterin + 2 [molybdopterin-synthase sulfur-carrier protein]-C-terminal Gly-Gly + 2 H(+) [RHEA:26333]
Member: molybdopterin molybdotransferase (EC 2.10.1.1). Genes: GB996_02200 (A0A844LYG4)
  adenylyl-molybdopterin + molybdate = Mo-molybdopterin + AMP + H(+) [RHEA:35047]
Member: GTP 3',8-cyclase (EC 4.1.99.22). Genes: moaA (GB996_02195, A0A844LY62)
  GTP + AH2 + S-adenosyl-L-methionine = (8S)-3',8-cyclo-7,8-dihydroguanosine 5'-triphosphate + 5'-deoxyadenosine + L-methionine + A + H(+) [RHEA:49576]
Member: cyclic pyranopterin monophosphate synthase (EC 4.6.1.17). Genes: moaC (GB996_02180, A0A844LY04)
  (8S)-3',8-cyclo-7,8-dihydroguanosine 5'-triphosphate = cyclic pyranopterin phosphate + diphosphate [RHEA:49580]
Other members. Genes: moaB (GB996_02190, A0A844LY48), moaD (GB996_02175, A0A844LZ07)
